AMP biosynthesis via salvage pathway in Sphingobacterium siyangense

Class: Purine metabolism. Proteins placed by automatic annotation (unreviewed entries).

Sub-pathway: AMP from ADP
Step 1 of 1: adenylate kinase (EC 2.7.4.3). Genes: adk (BCY89_01740, A0A420GAM6)
  AMP + ATP = 2 ADP [RHEA:12973]

Sub-pathway: AMP from adenine
Step 1 of 1: adenine phosphoribosyltransferase (EC 2.4.2.7). Genes: apt (BCY89_16520, A0A420FFN3)
  AMP + diphosphate = 5-phospho-alpha-D-ribose 1-diphosphate + adenine [RHEA:16609]
